Na+-translocating NADH dehydrogenase in Neptunomonas concharum JCM17730

Genome GCF_008630635.1 (Gammaproteobacteria); 7 of 7 orthologous groups present.

- NqrA, Na+-transporting NADH:ubiquinone oxidoreductase, subunit NqrA (COG1726; EC 7.2.1.1): F0U83_RS06555 (WP_138988488.1, 447 aa)
  a ubiquinone + n Na(+)(in) + NADH + H(+) = a ubiquinol + n Na(+)(out) + NAD(+)
- NqrB, Na+-transporting NADH:ubiquinone oxidoreductase, subunit NqrB (COG1805; EC 7.2.1.1): F0U83_RS06560 (WP_138988487.1, 402 aa)
  a ubiquinone + n Na(+)(in) + NADH + H(+) = a ubiquinol + n Na(+)(out) + NAD(+)
- NqrC, Na+-transporting NADH:ubiquinone oxidoreductase, subunit NqrC (COG2869; EC 7.2.1.1): F0U83_RS06565 (WP_138988486.1, 259 aa)
  a ubiquinone + n Na(+)(in) + NADH + H(+) = a ubiquinol + n Na(+)(out) + NAD(+)
- NqrD, Na+-transporting NADH:ubiquinone oxidoreductase, subunit NqrD (COG1347; EC 7.2.1.1): F0U83_RS06570 (WP_138988485.1, 219 aa)
  a ubiquinone + n Na(+)(in) + NADH + H(+) = a ubiquinol + n Na(+)(out) + NAD(+)
- NqrE, Na+-transporting NADH:ubiquinone oxidoreductase, subunit NqrE (COG2209; EC 7.2.1.1): F0U83_RS06575 (WP_138988484.1, 202 aa)
  a ubiquinone + n Na(+)(in) + NADH + H(+) = a ubiquinol + n Na(+)(out) + NAD(+)
- NqrF, Na+-transporting NADH:ubiquinone oxidoreductase, subunit NqrF (COG2871; EC 7.2.1.1): F0U83_RS03025 (WP_138986460.1, 353 aa), F0U83_RS03030 (WP_138986461.1, 106 aa), F0U83_RS06580 (WP_138988483.1, 409 aa)
  a ubiquinone + n Na(+)(in) + NADH + H(+) = a ubiquinol + n Na(+)(out) + NAD(+)
- NqrM, Na+-NQR maturation protein NqrM (COG2991): F0U83_RS06590 (WP_138988543.1, 71 aa)
